Pentose phosphate pathway in Sphingobacterium paucimobilis HER1398

Class: Carbohydrate degradation. Proteins placed by automatic annotation (unreviewed entries).

Sub-pathway: D-glyceraldehyde 3-phosphate and beta-D-fructose 6-phosphate from D-ribose 5-phosphate and D-xylulose 5-phosphate (non-oxidative stage)
Step 2 of 3: transaldolase (EC 2.2.1.2). Genes: tal (M472_19450, U2HFP1)
  D-sedoheptulose 7-phosphate + D-glyceraldehyde 3-phosphate = D-erythrose 4-phosphate + beta-D-fructose 6-phosphate [RHEA:17053]

Sub-pathway: D-ribulose 5-phosphate from D-glucose 6-phosphate (oxidative stage)
Step 1 of 3: glucose-6-phosphate dehydrogenase (NADP(+)) (EC 1.1.1.49); glucose-6-phosphate dehydrogenase [NAD(P)(+)] (EC 1.1.1.363). Genes: zwf (M472_02750, U2HNX2)
  D-glucose 6-phosphate + NADP(+) = 6-phospho-D-glucono-1,5-lactone + NADPH + H(+) [RHEA:15841]
Step 2 of 3: 6-phosphogluconolactonase (EC 3.1.1.31). Genes: pgl (M472_02755, U2IYA9)
  6-phospho-D-glucono-1,5-lactone + H2O = 6-phospho-D-gluconate + H(+) [RHEA:12556]
Step 3 of 3: phosphogluconate dehydrogenase (NADP(+)-dependent, decarboxylating) (EC 1.1.1.44). Genes: M472_02745 (U2J4U4)
  6-phospho-D-gluconate + NADP(+) = D-ribulose 5-phosphate + CO2 + NADPH [RHEA:10116]
